Organism: Trujillonella endophytica. Proteins placed by automatic annotation (unreviewed entries).

Sub-pathway: phenylpyruvate from prephenate
Step 1 of 1: prephenate dehydratase (EC 4.2.1.51). Genes: pheA (SAMN05660991_04519, A0A1H8WL37)
  prephenate + H(+) = 3-phenylpyruvate + CO2 + H2O [RHEA:21648]

Pathway: L-phenylalanine biosynthesis (amino-acid biosynthesis) in Trujillonella endophytica.
